MapMan bin: RNA biosynthesis > RNA polymerase II-dependent transcription > transcription initiation > TFIIh basal transcription factor complex > core module > component TFB1
Species: Petunia axillaris
Database: MapMan bin assignment (PLAZA 5.0)
Identifier: 15.3.3.5.1.4
Parent bin: RNA biosynthesis > RNA polymerase II-dependent transcription > transcription initiation > TFIIh basal transcription factor complex > core module

Genes assigned to this bin (1):
- Peaxi162Scf00212g00616
